Pathway: Caprolactam degradation - Marivirga tractuosa
KEGG pathway mtt00930
Organism: Marivirga tractuosa (Prokaryotes > Bacteria > Bacteroidota > Marivirga)
The steps and any description are KEGG's general ones. This genome's genes are matched to them by orthology.
Class: Metabolism > Xenobiotics biodegradation and metabolism

## Reactions
epsilon-Caprolactone => 6-Hydroxyhexanoic acid. epsilon-Caprolactone + H2O <=> 6-Hydroxyhexanoic acid (R03751, EC 3.1.1.17). Catalysed by gluconolactonase: Ftrac_2514.
6-Hydroxyhexanoic acid => Adipate semialdehyde. 6-Hydroxyhexanoic acid + NADP+ <=> Adipate semialdehyde + NADPH + H+ (R05231, EC 1.1.1.2). Catalysed by alcohol dehydrogenase (NADP+): Ftrac_3685.
5-Carboxy-2-pentenoyl-CoA => (3S)-3-Hydroxyadipyl-CoA. 5-Carboxy-2-pentenoyl-CoA + H2O <=> (3S)-3-Hydroxyadipyl-CoA (R06942, EC 4.2.1.17). Catalysed by enoyl-CoA hydratase: Ftrac_3721.
Cyclohexane => Cyclohexanol. Cyclohexane + Oxygen + NADH + H+ <=> Cyclohexanol + NAD+ + H2O (R06945, EC 1.14.15.3). Catalysed by alkane 1-monooxygenase: Ftrac_0880.
